Glutathione metabolism in Longimycelium tulufanense

Class: Sulfur metabolism. Proteins placed by automatic annotation (unreviewed entries).

Member: glutathione gamma-glutamate hydrolase (EC 3.4.19.13); gamma-glutamyltransferase (EC 2.3.2.2). Genes: ggt (GCM10012275_47070, A0A8J3FWD8)
  an S-substituted glutathione + H2O = an S-substituted L-cysteinylglycine + L-glutamate [RHEA:59468]
  an N-terminal (5-L-glutamyl)-[peptide] + an alpha-amino acid = 5-L-glutamyl amino acid + an N-terminal L-alpha-aminoacyl-[peptide] [RHEA:23904]
  glutathione + H2O = L-cysteinylglycine + L-glutamate [RHEA:28807]
